Organism: Mus musculus
Source: Rat Genome Database disease ontology annotations
Evidence codes: ISO sequence orthology

Genes annotated directly (1):
- Tmem231 (transmembrane protein 231): ISO from ClinVar PMID:25741868

Disease: orofaciodigital syndrome III
An orofaciodigital syndrome that is characterized by dysmorphic facies and severe intellectual deficits, and has material basis in autosomal recessive inheritance.
Identifier: DOID:0060373
Synonyms: brachydactyly of the hands and feet with duplication of the first toes; brachydactyly with major proximal phalangeal shortening; OFDS III; oral-facial-digital syndrome 3; oral-facial-digital syndrome, type III; orofaciodigital syndrome 3
Parent terms: is a autosomal recessive disease; is a orofaciodigital syndrome
